# Fatty acid biosynthesis - Desulfomicrobium orale
KEGG pathway doa00061
Organism: Desulfomicrobium orale (Prokaryotes > Bacteria > Thermodesulfobacteriota > Desulfomicrobium)
Projected from a reference pathway through KEGG orthologs, so not all of it need apply to this organism.
Class: Metabolism > Lipid metabolism

[Fatty acid biosynthesis, elongation (module M00083, complete in this genome)]
1) Acetyl-[acyl-carrier protein] + Malonyl-[acyl-carrier protein] => Acetoacetyl-[acp]. Acetyl-[acyl-carrier protein] + Malonyl-[acyl-carrier protein] <=> Acetoacetyl-[acp] + CO2 + Acyl-carrier protein (R04355, EC 2.3.1.179, 2.3.1.41). Catalysed by 3-oxoacyl-[acyl-carrier-protein] synthase I: AXF15_06230; 3-oxoacyl-[acyl-carrier-protein] synthase II: AXF15_08785, AXF15_06240, AXF15_06360.
2) Acetoacetyl-[acp] <=> (3R)-3-Hydroxybutanoyl-[acyl-carrier protein]. (3R)-3-Hydroxybutanoyl-[acyl-carrier protein] + NADP+ <=> Acetoacetyl-[acp] + NADPH + H+ (R04533, EC 1.1.1.100). Catalysed by 3-oxoacyl-[acyl-carrier protein] reductase: AXF15_08795, AXF15_06350, fabG (AXF15_04035).
3) (3R)-3-Hydroxybutanoyl-[acyl-carrier protein] <=> But-2-enoyl-[acyl-carrier protein]. (3R)-3-Hydroxybutanoyl-[acyl-carrier protein] <=> But-2-enoyl-[acyl-carrier protein] + H2O (R04428, EC 4.2.1.59). Catalysed by 3-hydroxyacyl-[acyl-carrier-protein] dehydratase: AXF15_07085, AXF15_01990.
4) But-2-enoyl-[acyl-carrier protein] <=> Butyryl-[acp]. Butyryl-[acp] + NAD+ <=> But-2-enoyl-[acyl-carrier protein] + NADH + H+ (R04429, EC 1.3.1.9). Catalysed by enoyl-[acyl-carrier protein] reductase I: AXF15_05485. Alternatively: Butyryl-[acp] + NADP+ <=> But-2-enoyl-[acyl-carrier protein] + NADPH + H+ (R04430, EC 1.3.1.10). Catalysed by enoyl-[acyl-carrier protein] reductase I: AXF15_05485.
5) Butyryl-[acp] + Malonyl-[acyl-carrier protein] => 3-Oxohexanoyl-[acp]. Butyryl-[acp] + Malonyl-[acyl-carrier protein] <=> 3-Oxohexanoyl-[acp] + CO2 + Acyl-carrier protein (R04952, EC 2.3.1.179, 2.3.1.41). Catalysed by 3-oxoacyl-[acyl-carrier-protein] synthase I: AXF15_06230; 3-oxoacyl-[acyl-carrier-protein] synthase II: AXF15_08785, AXF15_06240, AXF15_06360.
6) 3-Oxohexanoyl-[acp] <=> (3R)-3-Hydroxyhexanoyl-[acyl-carrier protein]. (3R)-3-Hydroxyhexanoyl-[acyl-carrier protein] + NADP+ <=> 3-Oxohexanoyl-[acp] + NADPH + H+ (R04953, EC 1.1.1.100). Catalysed by 3-oxoacyl-[acyl-carrier protein] reductase: AXF15_08795, AXF15_06350, fabG.
7) (3R)-3-Hydroxyhexanoyl-[acyl-carrier protein] <=> trans-Hex-2-enoyl-[acp]. (3R)-3-Hydroxyhexanoyl-[acyl-carrier protein] <=> trans-Hex-2-enoyl-[acp] + H2O (R04954, EC 4.2.1.59). Catalysed by 3-hydroxyacyl-[acyl-carrier-protein] dehydratase: AXF15_07085, AXF15_01990.
8) trans-Hex-2-enoyl-[acp] <=> Hexanoyl-[acp]. Hexanoyl-[acp] + NAD+ <=> trans-Hex-2-enoyl-[acp] + NADH + H+ (R04955, EC 1.3.1.9). Catalysed by enoyl-[acyl-carrier protein] reductase I: AXF15_05485. Alternatively: Hexanoyl-[acp] + NADP+ <=> trans-Hex-2-enoyl-[acp] + NADPH + H+ (R04956, EC 1.3.1.10). Catalysed by enoyl-[acyl-carrier protein] reductase I: AXF15_05485.
9) Hexanoyl-[acp] + Malonyl-[acyl-carrier protein] => 3-Oxooctanoyl-[acp]. Hexanoyl-[acp] + Malonyl-[acyl-carrier protein] <=> 3-Oxooctanoyl-[acp] + CO2 + Acyl-carrier protein (R04957, EC 2.3.1.179, 2.3.1.41). Catalysed by 3-oxoacyl-[acyl-carrier-protein] synthase I: AXF15_06230; 3-oxoacyl-[acyl-carrier-protein] synthase II: AXF15_08785, AXF15_06240, AXF15_06360.
10) 3-Oxooctanoyl-[acp] <=> (3R)-3-Hydroxyoctanoyl-[acyl-carrier protein]. (3R)-3-Hydroxyoctanoyl-[acyl-carrier protein] + NADP+ <=> 3-Oxooctanoyl-[acp] + NADPH + H+ (R04536, EC 1.1.1.100). Catalysed by 3-oxoacyl-[acyl-carrier protein] reductase: AXF15_08795, AXF15_06350, fabG.
11) (3R)-3-Hydroxyoctanoyl-[acyl-carrier protein] <=> trans-Oct-2-enoyl-[acp]. (3R)-3-Hydroxyoctanoyl-[acyl-carrier protein] <=> trans-Oct-2-enoyl-[acp] + H2O (R04537, EC 4.2.1.59). Catalysed by 3-hydroxyacyl-[acyl-carrier-protein] dehydratase: AXF15_07085, AXF15_01990.
12) trans-Oct-2-enoyl-[acp] <=> Octanoyl-[acp]. Octanoyl-[acp] + NAD+ <=> trans-Oct-2-enoyl-[acp] + NADH + H+ (R04958, EC 1.3.1.9). Catalysed by enoyl-[acyl-carrier protein] reductase I: AXF15_05485. Alternatively: Octanoyl-[acp] + NADP+ <=> trans-Oct-2-enoyl-[acp] + NADPH + H+ (R04959, EC 1.3.1.10). Catalysed by enoyl-[acyl-carrier protein] reductase I: AXF15_05485.
13) Octanoyl-[acp] + Malonyl-[acyl-carrier protein] => 3-Oxodecanoyl-[acp]. Octanoyl-[acp] + Malonyl-[acyl-carrier protein] <=> 3-Oxodecanoyl-[acp] + CO2 + Acyl-carrier protein (R04960, EC 2.3.1.179, 2.3.1.41). Catalysed by 3-oxoacyl-[acyl-carrier-protein] synthase I: AXF15_06230; 3-oxoacyl-[acyl-carrier-protein] synthase II: AXF15_08785, AXF15_06240, AXF15_06360.
14) 3-Oxodecanoyl-[acp] <=> (3R)-3-Hydroxydecanoyl-[acyl-carrier protein]. (3R)-3-Hydroxydecanoyl-[acyl-carrier protein] + NADP+ <=> 3-Oxodecanoyl-[acp] + NADPH (R04534, EC 1.1.1.100). Catalysed by 3-oxoacyl-[acyl-carrier protein] reductase: AXF15_08795, AXF15_06350, fabG.
15) (3R)-3-Hydroxydecanoyl-[acyl-carrier protein] <=> trans-Dec-2-enoyl-[acp]. (3R)-3-Hydroxydecanoyl-[acyl-carrier protein] <=> trans-Dec-2-enoyl-[acp] + H2O (R04535, EC 4.2.1.59). Catalysed by 3-hydroxyacyl-[acyl-carrier-protein] dehydratase: AXF15_07085, AXF15_01990.
16) trans-Dec-2-enoyl-[acp] <=> Decanoyl-[acp]. Decanoyl-[acp] + NAD+ <=> trans-Dec-2-enoyl-[acp] + NADH + H+ (R04961, EC 1.3.1.9). Catalysed by enoyl-[acyl-carrier protein] reductase I: AXF15_05485. Alternatively: Decanoyl-[acp] + NADP+ <=> trans-Dec-2-enoyl-[acp] + NADPH + H+ (R04962, EC 1.3.1.10). Catalysed by enoyl-[acyl-carrier protein] reductase I: AXF15_05485.
17) Decanoyl-[acp] + Malonyl-[acyl-carrier protein] => 3-Oxododecanoyl-[acp]. Decanoyl-[acp] + Malonyl-[acyl-carrier protein] <=> 3-Oxododecanoyl-[acp] + CO2 + Acyl-carrier protein (R04963, EC 2.3.1.179, 2.3.1.41). Catalysed by 3-oxoacyl-[acyl-carrier-protein] synthase I: AXF15_06230; 3-oxoacyl-[acyl-carrier-protein] synthase II: AXF15_08785, AXF15_06240, AXF15_06360.
18) 3-Oxododecanoyl-[acp] <=> (3R)-3-Hydroxydodecanoyl-[acyl-carrier protein]. (3R)-3-Hydroxydodecanoyl-[acyl-carrier protein] + NADP+ <=> 3-Oxododecanoyl-[acp] + NADPH + H+ (R04964, EC 1.1.1.100). Catalysed by 3-oxoacyl-[acyl-carrier protein] reductase: AXF15_08795, AXF15_06350, fabG.
19) (3R)-3-Hydroxydodecanoyl-[acyl-carrier protein] <=> trans-Dodec-2-enoyl-[acp]. (3R)-3-Hydroxydodecanoyl-[acyl-carrier protein] <=> trans-Dodec-2-enoyl-[acp] + H2O (R04965, EC 4.2.1.59). Catalysed by 3-hydroxyacyl-[acyl-carrier-protein] dehydratase: AXF15_07085, AXF15_01990.
20) trans-Dodec-2-enoyl-[acp] <=> Dodecanoyl-[acyl-carrier protein]. Dodecanoyl-[acyl-carrier protein] + NAD+ <=> trans-Dodec-2-enoyl-[acp] + NADH + H+ (R04724, EC 1.3.1.9). Catalysed by enoyl-[acyl-carrier protein] reductase I: AXF15_05485. Alternatively: Dodecanoyl-[acyl-carrier protein] + NADP+ <=> trans-Dodec-2-enoyl-[acp] + NADPH + H+ (R04725, EC 1.3.1.10). Catalysed by enoyl-[acyl-carrier protein] reductase I: AXF15_05485.
21) Dodecanoyl-[acyl-carrier protein] + Malonyl-[acyl-carrier protein] => 3-Oxotetradecanoyl-[acp]. Dodecanoyl-[acyl-carrier protein] + Malonyl-[acyl-carrier protein] <=> 3-Oxotetradecanoyl-[acp] + CO2 + Acyl-carrier protein (R04726, EC 2.3.1.179, 2.3.1.41). Catalysed by 3-oxoacyl-[acyl-carrier-protein] synthase I: AXF15_06230; 3-oxoacyl-[acyl-carrier-protein] synthase II: AXF15_08785, AXF15_06240, AXF15_06360.
22) 3-Oxotetradecanoyl-[acp] <=> (3R)-3-Hydroxytetradecanoyl-[acyl-carrier protein]. (3R)-3-Hydroxytetradecanoyl-[acyl-carrier protein] + NADP+ <=> 3-Oxotetradecanoyl-[acp] + NADPH + H+ (R04566, EC 1.1.1.100). Catalysed by 3-oxoacyl-[acyl-carrier protein] reductase: AXF15_08795, AXF15_06350, fabG.
23) (3R)-3-Hydroxytetradecanoyl-[acyl-carrier protein] <=> trans-Tetradec-2-enoyl-[acp]. (3R)-3-Hydroxytetradecanoyl-[acyl-carrier protein] <=> trans-Tetradec-2-enoyl-[acp] + H2O (R04568, EC 4.2.1.59). Catalysed by 3-hydroxyacyl-[acyl-carrier-protein] dehydratase: AXF15_07085, AXF15_01990.
24) trans-Tetradec-2-enoyl-[acp] <=> Tetradecanoyl-[acp]. Tetradecanoyl-[acp] + NAD+ <=> trans-Tetradec-2-enoyl-[acp] + NADH + H+ (R04966, EC 1.3.1.9). Catalysed by enoyl-[acyl-carrier protein] reductase I: AXF15_05485. Alternatively: Tetradecanoyl-[acp] + NADP+ <=> trans-Tetradec-2-enoyl-[acp] + NADPH + H+ (R04967, EC 1.3.1.10). Catalysed by enoyl-[acyl-carrier protein] reductase I: AXF15_05485.
25) Tetradecanoyl-[acp] + Malonyl-[acyl-carrier protein] => 3-Oxohexadecanoyl-[acp]. Tetradecanoyl-[acp] + Malonyl-[acyl-carrier protein] <=> 3-Oxohexadecanoyl-[acp] + CO2 + Acyl-carrier protein (R04968, EC 2.3.1.179, 2.3.1.41). Catalysed by 3-oxoacyl-[acyl-carrier-protein] synthase I: AXF15_06230; 3-oxoacyl-[acyl-carrier-protein] synthase II: AXF15_08785, AXF15_06240, AXF15_06360.
26) 3-Oxohexadecanoyl-[acp] <=> (3R)-3-Hydroxypalmitoyl-[acyl-carrier protein]. (3R)-3-Hydroxypalmitoyl-[acyl-carrier protein] + NADP+ <=> 3-Oxohexadecanoyl-[acp] + NADPH + H+ (R04543, EC 1.1.1.100). Catalysed by 3-oxoacyl-[acyl-carrier protein] reductase: AXF15_08795, AXF15_06350, fabG.
27) (3R)-3-Hydroxypalmitoyl-[acyl-carrier protein] <=> trans-Hexadec-2-enoyl-[acp]. (3R)-3-Hydroxypalmitoyl-[acyl-carrier protein] <=> trans-Hexadec-2-enoyl-[acp] + H2O (R04544, EC 4.2.1.59). Catalysed by 3-hydroxyacyl-[acyl-carrier-protein] dehydratase: AXF15_07085, AXF15_01990.
28) trans-Hexadec-2-enoyl-[acp] <=> Hexadecanoyl-[acp]. Hexadecanoyl-[acp] + NAD+ <=> trans-Hexadec-2-enoyl-[acp] + NADH + H+ (R04969, EC 1.3.1.9). Catalysed by enoyl-[acyl-carrier protein] reductase I: AXF15_05485. Alternatively: Hexadecanoyl-[acp] + NADP+ <=> trans-Hexadec-2-enoyl-[acp] + NADPH + H+ (R04970, EC 1.3.1.10). Catalysed by enoyl-[acyl-carrier protein] reductase I: AXF15_05485.

[Fatty acid biosynthesis, initiation (module M00082, partly present)]
1) Acetyl-CoA <=> Malonyl-CoA. ATP + Acetyl-CoA + HCO3- <=> ADP + Orthophosphate + Malonyl-CoA (R00742, EC 6.4.1.2). Catalysed by acetyl-CoA carboxylase carboxyl transferase subunit alpha: AXF15_05505.
2) Malonyl-CoA => Malonyl-[acyl-carrier protein]. Malonyl-CoA + Acyl-carrier protein <=> CoA + Malonyl-[acyl-carrier protein] (R01626, EC 2.3.1.39). Catalysed by [acyl-carrier-protein] S-malonyltransferase: AXF15_00155.
3) From the substrate of step 1: Acetyl-CoA => Acetyl-[acyl-carrier protein]. Reaction R01624. No gene is listed for this step.
4) Acetyl-[acyl-carrier protein] + Malonyl-[acyl-carrier protein] => Acetoacetyl-[acp]. Reaction R04355 (AXF15_06230, AXF15_08785, AXF15_06240, AXF15_06360), as in step 1 of module M00083.
Alternative to steps 3-4: Acetyl-CoA + Malonyl-[acyl-carrier protein] => Acetoacetyl-[acp]. Acetyl-CoA + Malonyl-[acyl-carrier protein] <=> Acetoacetyl-[acp] + CoA + CO2 (R10707, EC 2.3.1.180). Catalysed by 3-oxoacyl-[acyl-carrier-protein] synthase III: AXF15_06345.

[Further reactions]
Hexadecanoic acid => Palmitoyl-CoA. ATP + Hexadecanoic acid + CoA <=> AMP + Palmitoyl-CoA + Diphosphate (R01280, EC 6.2.1.3). Catalysed by long-chain-fatty-acid---CoA ligase: AXF15_10405, AXF15_11375, AXF15_07125.
Acyl-[acyl-carrier protein] + Malonyl-[acyl-carrier protein] => 3-Oxoacyl-[acyl-carrier protein]. Acyl-[acyl-carrier protein] + Malonyl-[acyl-carrier protein] <=> 3-Oxoacyl-[acyl-carrier protein] + CO2 + Acyl-carrier protein (R02768, EC 2.3.1.179, 2.3.1.41). Catalysed by 3-oxoacyl-[acyl-carrier-protein] synthase I: AXF15_06230; 3-oxoacyl-[acyl-carrier-protein] synthase II: AXF15_08785, AXF15_06240, AXF15_06360.
3-Oxoacyl-[acyl-carrier protein] <=> (3R)-3-Hydroxyacyl-[acyl-carrier protein]. (3R)-3-Hydroxyacyl-[acyl-carrier protein] + NADP+ <=> 3-Oxoacyl-[acyl-carrier protein] + NADPH + H+ (R02767, EC 1.1.1.100). Catalysed by 3-oxoacyl-[acyl-carrier protein] reductase: AXF15_08795, AXF15_06350, fabG.
(3R)-3-Hydroxyacyl-[acyl-carrier protein] <=> trans-2,3-Dehydroacyl-[acyl-carrier protein]. (3R)-3-Hydroxyacyl-[acyl-carrier protein] <=> trans-2,3-Dehydroacyl-[acyl-carrier protein] + H2O (R10208, EC 4.2.1.59). Catalysed by 3-hydroxyacyl-[acyl-carrier-protein] dehydratase: AXF15_07085, AXF15_01990.
trans-2,3-Dehydroacyl-[acyl-carrier protein] <=> Acyl-[acyl-carrier protein]. Acyl-[acyl-carrier protein] + NAD+ <=> trans-2,3-Dehydroacyl-[acyl-carrier protein] + NADH + H+ (R01403, EC 1.3.1.9). Catalysed by enoyl-[acyl-carrier protein] reductase I: AXF15_05485.
trans-2,3-Dehydroacyl-[acyl-carrier protein] <=> Acyl-[acyl-carrier protein]. Acyl-[acyl-carrier protein] + NADP+ <=> trans-2,3-Dehydroacyl-[acyl-carrier protein] + NADPH + H+ (R01404, EC 1.3.1.10). Catalysed by enoyl-[acyl-carrier protein] reductase I: AXF15_05485.
Hexadecanoyl-[acp] + Malonyl-[acyl-carrier protein] => 3-Oxostearoyl-[acp]. Hexadecanoyl-[acp] + Malonyl-[acyl-carrier protein] <=> 3-Oxostearoyl-[acp] + Acyl-carrier protein + CO2 (R07762, EC 2.3.1.179, 2.3.1.41). Catalysed by 3-oxoacyl-[acyl-carrier-protein] synthase I: AXF15_06230; 3-oxoacyl-[acyl-carrier-protein] synthase II: AXF15_08785, AXF15_06240, AXF15_06360.
3-Oxostearoyl-[acp] <=> (3R)-3-Hydroxyoctadecanoyl-[acyl-carrier protein]. 3-Oxostearoyl-[acp] + NADPH + H+ <=> (3R)-3-Hydroxyoctadecanoyl-[acyl-carrier protein] + NADP+ (R07763, EC 1.1.1.100). Catalysed by 3-oxoacyl-[acyl-carrier protein] reductase: AXF15_08795, AXF15_06350, fabG.
(3R)-3-Hydroxyoctadecanoyl-[acyl-carrier protein] <=> (2E)-Octadecenoyl-[acp]. (3R)-3-Hydroxyoctadecanoyl-[acyl-carrier protein] <=> (2E)-Octadecenoyl-[acp] + H2O (R07764, EC 2.3.1.-, 4.2.1.-). Catalysed by 3-hydroxyacyl-[acyl-carrier-protein] dehydratase: AXF15_07085, AXF15_01990.
(2E)-Octadecenoyl-[acp] <=> Octadecanoyl-[acyl-carrier protein]. (2E)-Octadecenoyl-[acp] + NADH + H+ <=> Octadecanoyl-[acyl-carrier protein] + NAD+ (R07765, EC 1.3.1.9). Catalysed by enoyl-[acyl-carrier protein] reductase I: AXF15_05485.
Long-chain fatty acid => Long-chain acyl-CoA. ATP + Long-chain fatty acid + CoA <=> AMP + Diphosphate + Long-chain acyl-CoA (R00390, EC 6.2.1.3). Catalysed by long-chain-fatty-acid---CoA ligase: AXF15_10405, AXF15_11375, AXF15_07125.

[Compounds on the reference map, across all species]
Acetyl-CoA; Malonyl-CoA; Palmitoyl-CoA; Acyl-[acyl-carrier protein]; Acyl-carrier protein; Hexadecanoic acid; Malonate; Long-chain fatty acid; 3-Oxoacyl-[acyl-carrier protein]; trans-2,3-Dehydroacyl-[acyl-carrier protein]; (9Z)-Octadecenoic acid; Oleoyl-[acyl-carrier protein]; Malonyl-[acyl-carrier protein]; (3R)-3-Hydroxyacyl-[acyl-carrier protein]; Octadecanoic acid; Decanoic acid; Dodecanoic acid; Long-chain acyl-CoA; Acetyl-[acyl-carrier protein]; Octadecanoyl-[acyl-carrier protein]; cis-Dec-3-enoyl-[acp]; But-2-enoyl-[acyl-carrier protein]; (3R)-3-Hydroxybutanoyl-[acyl-carrier protein]; (3R)-3-Hydroxydecanoyl-[acyl-carrier protein]; (3R)-3-Hydroxyoctanoyl-[acyl-carrier protein]; (3R)-3-Hydroxypalmitoyl-[acyl-carrier protein]; (3R)-3-Hydroxytetradecanoyl-[acyl-carrier protein]; Dodecanoyl-[acyl-carrier protein]; Acetoacetyl-[acp]; Butyryl-[acp]; 3-Oxohexanoyl-[acp]; (3R)-3-Hydroxyhexanoyl-[acyl-carrier protein]; trans-Hex-2-enoyl-[acp]; Hexanoyl-[acp]; 3-Oxooctanoyl-[acp]; trans-Oct-2-enoyl-[acp]; Octanoyl-[acp]; 3-Oxodecanoyl-[acp]; trans-Dec-2-enoyl-[acp]; Decanoyl-[acp]; 3-Oxododecanoyl-[acp]; (3R)-3-Hydroxydodecanoyl-[acyl-carrier protein]; trans-Dodec-2-enoyl-[acp]; 3-Oxotetradecanoyl-[acp]; trans-Tetradec-2-enoyl-[acp]; Tetradecanoyl-[acp]; 3-Oxohexadecanoyl-[acp]; trans-Hexadec-2-enoyl-[acp]; Hexadecanoyl-[acp]; Octanoic acid; Tetradecanoic acid; (9Z)-Hexadecenoic acid; 3-Oxostearoyl-[acp]; (3R)-3-Hydroxyoctadecanoyl-[acyl-carrier protein]; (2E)-Octadecenoyl-[acp]; Hexadecenoyl-[acyl-carrier protein]; Long-chain acyl-[acyl-carrier protein]; n-7 Unsaturated acyl-[acyl-carrier protein]

[Modules complete in this genome]
beta-Oxidation, acyl-CoA synthesis (M00086)
Fatty acid biosynthesis, elongation (M00083)

[Related pathways]
Citrate cycle (TCA cycle); Fatty acid degradation; beta-Alanine metabolism; Glycerolipid metabolism; Glycerophospholipid metabolism; Pyruvate metabolism; Lipoic acid metabolism
